Pathway: DNA replication - Sinorhizobium prairiense
KEGG pathway spre03030
Organism: Sinorhizobium prairiense (Prokaryotes > Bacteria > Alphaproteobacteria > Sinorhizobium)
Projected from a reference pathway through KEGG orthologs, so not all of it need apply to this organism.
Only part of this genome's gene assignments is listed here.
Class: Genetic Information Processing > Replication and repair

## Genes
* ligA (N0Q91_06690): DNA ligase (NAD+) [K01972; EC 6.5.1.2]
* dnaG (N0Q91_05815): DNA primase [K02316; EC 2.7.7.101]
* polA (N0Q91_17070): DNA polymerase I [K02335; EC 2.7.7.7]
* dnaE (N0Q91_11325): DNA polymerase III subunit alpha [K02337; EC 2.7.7.7]
* dnaN (N0Q91_16280): DNA polymerase III subunit beta [K02338; EC 2.7.7.7]
* N0Q91_16810: DNA polymerase III subunit gamma/tau [K02343; EC 2.7.7.7]
* rnhA (N0Q91_13340): ribonuclease HI [K03469; EC 3.1.26.4]
* N0Q91_13720: ribonuclease HII [K03470; EC 3.1.26.4]
